Amino acid metabolism > biosynthesis > serine family > cysteine > serine O-acetyltransferase (SAT)
Chenopodium quinoa, MapMan bin assignment (PLAZA 5.0)

Identifier: 4.1.4.2.1
Parent bin: Amino acid metabolism > biosynthesis > serine family > cysteine

Genes assigned to this bin (4):
AUR62017066, LOC110694596, AUR62029926, AUR62040649
